Pathway: Lysosome - Chiloscyllium punctatum (brownbanded bambooshark)
KEGG pathway cpun04142
Organism: Chiloscyllium punctatum (brownbanded bambooshark) (Eukaryotes > Animals > other Vertebrates > Cartilaginous fishes)
Genes are placed on KEGG's reference pathway by orthology. The organism may not use every step.
Class: Cellular Processes > Transport and catabolism

Lysosomes are membrane-delimited organelles in animal cells serving as the cell's main digestive compartment to which all sorts of macromolecules are delivered for degradation. They contain more than 40 hydrolases in an acidic environment (pH of about 5). After synthesis in the ER, lysosomal enzymes are decorated with mannose-6-phosphate residues, which are recognized by mannose-6-phosphate receptors in the trans-Golgi network. They are packaged into clathrin-coated vesicles and are transported to late endosomes. Substances for digestion are acquired by the lysosomes via a series of processes including endocytosis, phagocytosis, and autophagy.

## Genes
pikfyve (140481988): 1-phosphatidylinositol-3-phosphate 5-kinase [K00921; EC 2.7.1.150]
lipf (140463608): lysosomal acid lipase/cholesteryl ester hydrolase [K01052; EC 3.1.1.13]
ppt1 (140453598): palmitoyl-protein thioesterase [K01074; EC 3.1.2.22]
140453599: palmitoyl-protein thioesterase [K01074; EC 3.1.2.22]
ppt2b (140455274): palmitoyl-protein thioesterase [K01074; EC 3.1.2.22]
nagpa (140477035): N-acetylglucosamine-1-phosphodiester alpha-N-acetylglucosaminidase [K01125; EC 3.1.4.45]
galns (140496248): N-acetylgalactosamine-6-sulfatase [K01132; EC 3.1.6.4]
arsa (140466933): arylsulfatase A [K01134; EC 3.1.6.8]
arsb (140496458): arylsulfatase B [K01135; EC 3.1.6.12]
ids (140496075): iduronate 2-sulfatase [K01136; EC 3.1.6.13]
gnsa (140457873): N-acetylglucosamine-6-sulfatase [K01137; EC 3.1.6.14]
gnsb (140459693): N-acetylglucosamine-6-sulfatase [K01137; EC 3.1.6.14]
140468164: deoxyribonuclease II [K01158; EC 3.1.22.1]
dnase2b (140480125): deoxyribonuclease II [K01158; EC 3.1.22.1]
neu1 (140455239): sialidase-1 [K01186; EC 3.2.1.18]
gla (140495777): alpha-galactosidase [K01189; EC 3.2.1.22]
manba (140485536): beta-mannosidase [K01192; EC 3.2.1.25]
gusb (140491426): beta-glucuronidase [K01195; EC 3.2.1.31]
140467114: LOW QUALITY PROTEIN: hyaluronidase-1-like [K01197; EC 3.2.1.35]
gba1 (140453978): glucosylceramidase [K01201; EC 3.2.1.45]
galcb (140476140): galactosylceramidase [K01202; EC 3.2.1.46]
140464641: alpha-N-acetylgalactosaminidase-like [K01204; EC 3.2.1.49]
naglu (140465599): alpha-N-acetylglucosaminidase [K01205; EC 3.2.1.50]
140453621: alpha-L-fucosidase [K01206; EC 3.2.1.51]
fuca2 (140482716): alpha-L-fucosidase [K01206; EC 3.2.1.51]
idua (140485752): L-iduronidase [K01217; EC 3.2.1.76]
ctsc (140481490): cathepsin C [K01275; EC 3.4.14.1]
tpp1 (140476210): tripeptidyl-peptidase I [K01279; EC 3.4.14.9]
140482667: cathepsin B [K01363; EC 3.4.22.1]
140466550: procathepsin L-like [K01365; EC 3.4.22.15]
140466557: cathepsin J-like [K01365; EC 3.4.22.15]
ctsla (140486850): cathepsin La [K01365; EC 3.4.22.15]
ctsh (140469087): cathepsin H [K01366; EC 3.4.22.16]
140466548: cathepsin S [K01368; EC 3.4.22.27]
lgmn (140476160): legumain [K01369; EC 3.4.22.34]
140457025: cathepsin F [K01373; EC 3.4.22.41]
140489368: cathepsin D [K01379; EC 3.4.23.5]
ctsd (140493601): cathepsin D [K01379; EC 3.4.23.5]
140458283: cathepsin E-A-like [K01382; EC 3.4.23.34]
sgsh (140464092): N-sulfoglucosamine sulfohydrolase [K01565; EC 3.10.1.1]
atp6v1h (140477153): V-type H+-transporting ATPase subunit H [K02144]
atp6v1ab (140481606): V-type H+-transporting ATPase subunit A [K02145; EC 7.1.2.2]
atp6v0d1 (140453077): V-type H+-transporting ATPase subunit d [K02146]
140453467: V-type H+-transporting ATPase subunit d [K02146]
140459681: V-type H+-transporting ATPase subunit B [K02147]
atp6v1b2a (140463430): V-type H+-transporting ATPase subunit B [K02147]
140481624: V-type H+-transporting ATPase subunit B [K02147]
140465872: V-type H+-transporting ATPase subunit C [K02148]
atp6v1c1a (140477222): V-type H+-transporting ATPase subunit C [K02148]
atp6v1d (140476461): V-type H+-transporting ATPase subunit D [K02149]
atp6v1e1b (140458083): V-type H+-transporting ATPase subunit E [K02150]
atp6v1f (140466922): V-type H+-transporting ATPase subunit F [K02151]
atp6v0e2 (140463331): V-type H+-transporting ATPase subunit e [K02153]
atp6v0e1 (140492161): V-type H+-transporting ATPase subunit e [K02153]
atp6v0cb (140464530): V-type H+-transporting ATPase 16kDa proteolipid subunit [K02155]
atp6v0b (140479969): V-type H+-transporting ATPase 21kDa proteolipid subunit [K03661]
140458275: V-type H+-transporting ATPase S1 subunit [K03662]
atp6ap1la (140483788): V-type H+-transporting ATPase S1 subunit [K03662]
lamtor3 (140485566): ragulator complex protein LAMTOR3 [K04370]
140485529: clathrin light chain A [K04644]
cltb (140492122): clathrin light chain A [K04644]
cltcl1 (140488077): clathrin heavy chain [K04646]
cltcb (140491593): clathrin heavy chain [K04646]
mcoln1a (140467966): mucolipin 1 [K04992]
clcn7 (140464486): chloride channel 7 [K05016]
140496105: toll-like receptor 3 [K05401]
tlr9 (140483468): toll-like receptor 7 [K05404]
140486159: toll-like receptor 7 [K05404]
tlr7 (140486163): toll-like receptor 7 [K05404]
abca5 (140463982): ATP-binding cassette, subfamily A (ABC1), member 5 [K05648]
pla2g15 (140453113): lysophospholipase III [K06129; EC 3.1.1.5]
cd63 (140471107): (RefSeq) CD63 antigen isoform X1 [K06497]
140481794: CD63 antigen-like [K06497]
lamp1a (140486077): (RefSeq) lysosome-associated membrane glycoprotein 1a [K06528]
140492634: macrosialin-like [K06528]
lamp2 (140495930): (RefSeq) lysosome-associated membrane glycoprotein 2 isoform X1 [K06528]
cd164 (140458137): (RefSeq) sialomucin core protein 24 isoform X1 [K06546]
lamp3 (140478882): (RefSeq) lysosome-associated membrane glycoprotein 3 isoform X1 [K06562]
igf2r (140483163): (RefSeq) cation-independent mannose-6-phosphate receptor [K06564]
mtor (140487149): serine/threonine-protein kinase mTOR [K07203; EC 2.7.11.1]
rptor (140464076): regulatory associated protein of mTOR [K07204]
rab7a (140483569): Ras-related protein Rab-7A [K07897; EC 3.6.5.2]
slc2a6 (140469491): MFS transporter, SP family, solute carrier family 2 (facilitated glucose transporter), member 6 [K08144]
gnptab (140458029): UDP-N-acetylglucosamine-lysosomal-enzyme [K08239; EC 2.7.8.17]
mlst8 (140464287): target of rapamycin complex subunit LST8 [K08266]
bloc1s4 (140465038): biogenesis of lysosome-related organelles complex 1 subunit 4 [K08366]
stx17 (140480559): syntaxin 17 [K08491]
snap29 (140488082): synaptosomal-associated protein 29 [K08509]
vamp7 (140495839): vesicle-associated membrane protein 7 [K08515]
ctsz (140463138): cathepsin X [K08568; EC 3.4.18.1]
140483843: microphthalmia-associated transcription factor [K09455]
gnptg (140464463): N-acetylglucosamine-1-phosphate transferase, gamma subunit [K10087]
hgsnat (140485621): heparan-alpha-glucosaminide N-acetyltransferase [K10532; EC 2.3.1.78]
telo2 (140464521): telomere length regulation protein [K11137]
ap2a1 (140489371): AP-2 complex subunit alpha [K11824]
140493448: AP-2 complex subunit alpha [K11824]
ap2b1 (140491330): AP-2 complex subunit beta-1 [K11825]
140478768: AP-2 complex subunit mu-1 [K11826]
ap2s1 (140454547): AP-2 complex subunit sigma-1 [K11827]
slc17a5 (140464672): MFS transporter, ACS family, solute carrier family 17 (sodium-dependent inorganic phosphate cotransporter), member 5 [K12301]
entpd4 (140459635): ectonucleoside triphosphate diphosphohydrolase 4 [K12305; EC 3.6.1.6]
mfsd8l1 (140478922): MFS transporter, DHA1 family, ceroid-lipofuscinosis neuronal protein 7 [K12307]
mfsd8 (140485715): MFS transporter, DHA1 family, ceroid-lipofuscinosis neuronal protein 7 [K12307]
glb1 (140464899): beta-galactosidase [K12309; EC 3.2.1.23]
140479489: di-N-acetylchitobiase [K12310; EC 3.2.1.-]
ctbs (140480133): di-N-acetylchitobiase [K12310; EC 3.2.1.-]
man2b1 (140468169): lysosomal alpha-mannosidase [K12311; EC 3.2.1.24]
140464019: lysosomal alpha-glucosidase-like [K12316; EC 3.2.1.20]
140482508: natural resistance-associated macrophage protein 1 [K12347]
asah1b (140477094): acid ceramidase [K12348; EC 3.5.1.23]
140469049: ceroid-lipofuscinosis neuronal protein 6 [K12359]
cln8 (140465005): ceroid-lipofuscinosis neuronal protein 8 [K12360]
hexb (140453401): hexosaminidase [K12373; EC 3.2.1.52]
psap (140484554): saposin [K12382]
npc1 (140476844): NPC intracellular cholesterol transporter 1 [K12385]
140494870: cystinosin-like [K12386]
140453281: lysosomal-associated transmembrane protein [K12387]
laptm4a (140466844): lysosomal-associated transmembrane protein [K12387]
laptm4b (140476872): lysosomal-associated transmembrane protein [K12387]
140458253: sortilin [K12388]
sort1a (140467369): sortilin [K12388]
cln5 (140481557): ceroid-lipofuscinosis neuronal protein 5 [K12390]
140463152: AP-1 complex subunit gamma-1 [K12391]
ap1g1 (140496427): AP-1 complex subunit gamma-1 [K12391]
140488182: AP-1 complex subunit beta-1 [K12392]
ap1s2 (140486139): AP-1 complex subunit sigma 1/2 [K12394]
ap1s1 (140492518): AP-1 complex subunit sigma 1/2 [K12394]
ap1s3a (140479010): AP-1 complex subunit sigma-3 [K12395]
ap3d1 (140494669): AP-3 complex subunit delta [K12396]
ap3b1a (140453073): AP-3 complex subunit beta [K12397]
ap3b2 (140458502): AP-3 complex subunit beta [K12397]
140485708: AP-3 complex subunit sigma [K12399]
ap4e1 (140468956): AP-4 complex subunit epsilon-1 [K12400]
ap4b1 (140467187): AP-4 complex subunit beta-1 [K12401]
ap4m1 (140492589): AP-4 complex subunit mu-1 [K12402]
ap4s1 (140476415): AP-4 complex subunit sigma-1 [K12403]
140463914: ADP-ribosylation factor-binding protein GGA3-like [K12404]
140453156: lysosomal protective protein-like [K13289; EC 3.4.16.5]
140476118: Niemann-Pick C2 protein [K13443]
tpcn2 (140493843): two pore calcium channel protein 2 [K14077]
slc36a4 (140481499): solute carrier family 36 (proton-coupled amino acid transporter) [K14209]
slc36a1 (140491951): solute carrier family 36 (proton-coupled amino acid transporter) [K14209]
acp5a (140468240): tartrate-resistant acid phosphatase type 5 [K14379; EC 3.1.3.2]
140479362: tartrate-resistant acid phosphatase type 5 [K14379; EC 3.1.3.2]
slc15a4 (140487950): solute carrier family 15 (peptide/histidine transporter), member 3/4 [K14638]
slc38a9 (140477499): solute carrier family 38 (sodium-coupled neutral amino acid transporter), member 9 [K14995]
140457127: solute carrier family 29 (equilibrative nucleoside transporter), member 1/2/3 [K15014]
slc29a3 (140484746): solute carrier family 29 (equilibrative nucleoside transporter), member 1/2/3 [K15014]
akt1s1 (140489366): proline-rich AKT1 substrate 1 [K16184]
rraga (140495832): Ras-related GTP-binding protein A/B [K16185]
rragca (140453627): Ras-related GTP-binding protein C/D [K16186]
140459047: Ras-related GTP-binding protein C/D [K16186]
bloc1s2 (140484743): biogenesis of lysosome-related organelles complex 1 subunit 2 [K16750]
tpcn1 (140487925): two pore calcium channel protein 1 [K16896]
vps26a (140463677): vacuolar protein sorting-associated protein 26A/B [K18466]
140494137: vacuolar protein sorting-associated protein 26A/B [K18466]
vps29 (140487993): vacuolar protein sorting-associated protein 29 [K18467]
vps35 (140496462): vacuolar protein sorting-associated protein 35 [K18468]
ap5b1 (140487138): AP-5 complex subunit beta-1 [K19022]
ap5z1 (140464351): AP-5 complex subunit zeta-1 [K19025]
spg11 (140469076): spatacsin [K19026]
zfyve26 (140476458): zinc finger FYVE domain-containing protein 26 [K19027]
140464424: lipopolysaccharide-induced tumor necrosis factor-alpha factor [K19363]
vps13c (140458480): vacuolar protein sorting-associated protein 13A/C [K19525]
vps13a (140486300): vacuolar protein sorting-associated protein 13A/C [K19525]
snapin (140453285): SNARE-associated protein Snapin [K20002]
osbpl2b (140462921): oxysterol-binding protein-related protein 1/2 [K20174]
osbpl1a (140476850): oxysterol-binding protein-related protein 1/2 [K20174]
vps11 (140494246): vacuolar protein sorting-associated protein 11 [K20179]
vps16 (140482029): vacuolar protein sorting-associated protein 16 [K20180]
vps18 (140476585): vacuolar protein sorting-associated protein 18 [K20181]
vps33a (140487966): vacuolar protein sorting-associated protein 33A [K20182]
vps41 (140477377): vacuolar protein sorting-associated protein 41 [K20184]
bloc1s1 (140471204): biogenesis of lysosome-related organelles complex 1 subunit 1 [K20185]
bloc1s6 (140469136): biogenesis of lysosome-related organelles complex 1 subunit 6 [K20188]
dtnbp1a (140465028): dysbindin [K20189]
lamtor1 (140481090): ragulator complex protein LAMTOR1 [K20397]
lamtor4 (140492527): ragulator complex protein LAMTOR4 [K20399]
140463035: DEP domain-containing mTOR-interacting protein [K20402]
deptor (140477388): DEP domain-containing mTOR-interacting protein [K20402]
tti1 (140463180): TELO2-interacting protein 1 [K20403]
140465732: oxysterol-binding protein-related protein 3/6/7 [K20463]
osbpl3b (140480355): oxysterol-binding protein-related protein 3/6/7 [K20463]
osbpl6 (140482124): oxysterol-binding protein-related protein 3/6/7 [K20463]
kxd1 (140494833): KxDL motif-containing protein 1 [K20818]
borcs5 (140458076): BLOC-1 related complex subunit 5 [K20819]
borcs6 (140483864): BLOC-1 related complex subunit 6 [K20820]
borcs7 (140463317): BLOC-1 related complex subunit 7 [K20821]
140471184: natural resistance-associated macrophage protein 2 [K21398]
slc11a2 (140471230): natural resistance-associated macrophage protein 2 [K21398]
fig4a (140458066): phosphatidylinositol 3,5-bisphosphate 5-phosphatase [K22913; EC 3.1.3.-]
plekhm1 (140465892): pleckstrin homology domain-containing family M member 1 [K23282]
ostm1 (140458209): osteopetrosis-associated transmembrane protein 1 (chloride channel 7 beta subunit) [K23863]
dmxl2 (140468961): rabconnectin-3a [K24155]
140485778: rabconnectin-3a [K24155]
rogdi (140464664): protein rogdi [K24628]
wdr7 (140479771): rabconnectin-3b [K24738]
140462260: nuclear receptor coactivator 7 [K25442]
gpr155a (140482170): lysosomal cholesterol signaling protein [K28455]
